Organism: Gossypium raimondii
Source: PlantRegMap (part 2 of 2)
Method: promoter scan with the factor's binding motif, no further support

Genes with the motif in their promoter, continued:
Gorai.006G144300, Gorai.009G022900, Gorai.006G002700, Gorai.004G186900, Gorai.003G068900, Gorai.004G028900, Gorai.001G048700, Gorai.008G204000, Gorai.010G114400, Gorai.004G063100, Gorai.006G246700, Gorai.008G271400, Gorai.008G283100, Gorai.012G071100, Gorai.010G031100, Gorai.001G049400, Gorai.009G181700, Gorai.010G012400, Gorai.005G136400, Gorai.007G165400, Gorai.013G258300, Gorai.001G150900, Gorai.008G079400, Gorai.013G169900, Gorai.002G167000,
Gorai.007G066400, Gorai.002G170800, Gorai.008G075900, Gorai.003G046500, Gorai.011G049500, Gorai.002G097300, Gorai.011G148000, Gorai.009G382300, Gorai.005G104000, Gorai.007G160800, Gorai.013G212200, Gorai.009G249000, Gorai.011G100300, Gorai.010G062000, Gorai.007G072100, Gorai.009G279100, Gorai.010G032900, Gorai.007G265200, Gorai.003G011200, Gorai.008G264100, Gorai.008G218200, Gorai.010G077000, Gorai.013G156900, Gorai.002G254000, Gorai.008G114400,
Gorai.009G302900, Gorai.005G263900, Gorai.006G155400, Gorai.013G002700, Gorai.004G062600, Gorai.007G327600, Gorai.004G280600, Gorai.010G098700, Gorai.004G062300, Gorai.001G271200, Gorai.002G236200, Gorai.009G375200, Gorai.013G095100, Gorai.009G276400, Gorai.006G269500, Gorai.007G058100, Gorai.001G180400, Gorai.001G057300, Gorai.011G233000, Gorai.008G150400, Gorai.009G172000, Gorai.003G019100, Gorai.011G003400, Gorai.004G179300, Gorai.010G241100,
Gorai.002G026300, Gorai.012G126000, Gorai.002G117400, Gorai.007G250600, Gorai.003G134700, Gorai.002G060700, Gorai.006G246600, Gorai.007G028400, Gorai.004G009500, Gorai.012G107800, Gorai.007G313400, Gorai.001G137200, Gorai.009G391300, Gorai.013G088700, Gorai.004G210000, Gorai.013G009700, Gorai.001G049200, Gorai.003G014700, Gorai.012G121500, Gorai.002G152700, Gorai.004G167700, Gorai.002G100500, Gorai.004G031700, Gorai.013G174600, Gorai.006G155500,
Gorai.005G009800, Gorai.013G154600, Gorai.008G141100, Gorai.013G251600, Gorai.004G093900, Gorai.005G117300, Gorai.009G179100, Gorai.007G119400, Gorai.004G047900, Gorai.009G143200, Gorai.011G026200, Gorai.008G022900, Gorai.001G046000, Gorai.013G091800, Gorai.012G059300, Gorai.007G283200, Gorai.011G184000, Gorai.002G009200, Gorai.003G151000, Gorai.007G367900, Gorai.002G207000, Gorai.011G244300, Gorai.008G026800, Gorai.007G039600, Gorai.001G243700,
Gorai.008G221400, Gorai.009G098200, Gorai.010G177700, Gorai.009G015000, Gorai.009G131900, Gorai.009G426800, Gorai.007G232800, Gorai.010G008100, Gorai.008G162300, Gorai.009G374800, Gorai.008G139900, Gorai.007G220200, Gorai.009G127900, Gorai.007G107400, Gorai.006G013800, Gorai.011G029600, Gorai.003G180800, Gorai.006G009600, Gorai.001G276700, Gorai.009G406700, Gorai.007G236200, Gorai.012G132500, Gorai.004G142000, Gorai.012G121600, Gorai.008G036000,
Gorai.007G035800, Gorai.005G060700, Gorai.011G194400, Gorai.009G140700, Gorai.009G368600, Gorai.010G149500, Gorai.007G362500, Gorai.001G202700, Gorai.004G219600, Gorai.002G057100, Gorai.003G059300, Gorai.001G234400, Gorai.005G182600, Gorai.004G094200, Gorai.009G400800, Gorai.012G060800, Gorai.008G175400, Gorai.013G037500, Gorai.011G119000, Gorai.007G089700, Gorai.002G141300, Gorai.002G212100, Gorai.013G048000, Gorai.013G074100, Gorai.008G284500,
Gorai.007G309600, Gorai.007G110100, Gorai.006G098100, Gorai.007G177400, Gorai.010G221800, Gorai.007G366300, Gorai.010G188000, Gorai.011G142600, Gorai.013G009300, Gorai.001G258200, Gorai.001G171700, Gorai.006G065900, Gorai.007G374200, Gorai.007G100000, Gorai.013G128400, Gorai.013G038300, Gorai.002G100600, Gorai.008G265000, Gorai.004G088700, Gorai.011G051600, Gorai.010G094800, Gorai.008G125200, Gorai.008G042100, Gorai.005G046400, Gorai.010G183000,
Gorai.001G045900, Gorai.002G170000, Gorai.011G234100, Gorai.013G002000, Gorai.009G192400, Gorai.008G249600, Gorai.008G006400, Gorai.006G131900, Gorai.004G095800, Gorai.004G216500, Gorai.005G033300, Gorai.005G225700, Gorai.001G116700, Gorai.005G009400, Gorai.008G298600, Gorai.002G182500, Gorai.009G270500, Gorai.010G162300, Gorai.002G005800, Gorai.008G087100, Gorai.004G159700, Gorai.002G192300, Gorai.009G056700, Gorai.011G073100, Gorai.009G216600,
Gorai.001G206800, Gorai.013G151300, Gorai.005G185300, Gorai.007G300000, Gorai.010G121500, Gorai.010G139700, Gorai.003G006800, Gorai.008G242800, Gorai.006G116700, Gorai.007G278300, Gorai.002G177200, Gorai.004G203300, Gorai.011G080100, Gorai.003G122500, Gorai.005G159600, Gorai.003G167700, Gorai.004G046000, Gorai.001G041500, Gorai.006G013400, Gorai.003G051700, Gorai.009G117400, Gorai.005G241200, Gorai.007G329100, Gorai.011G162900, Gorai.009G020400,
Gorai.006G116500, Gorai.009G224400, Gorai.011G145600, Gorai.007G116800, Gorai.002G028800, Gorai.010G219400, Gorai.002G202500, Gorai.012G133200, Gorai.011G248100, Gorai.004G151200, Gorai.008G052500, Gorai.009G411100, Gorai.007G009000, Gorai.003G182500, Gorai.004G136800, Gorai.004G030100, Gorai.009G210000, Gorai.003G078800, Gorai.008G224300, Gorai.005G014200, Gorai.003G034900, Gorai.007G136400, Gorai.007G045900, Gorai.003G154900, Gorai.007G089400,
Gorai.011G071400, Gorai.008G178500, Gorai.012G029300, Gorai.013G161100, Gorai.001G142900, Gorai.002G190300, Gorai.010G251600, Gorai.013G132200, Gorai.011G101800, Gorai.002G183100, Gorai.013G240600, Gorai.002G105400, Gorai.008G131200, Gorai.006G273500, Gorai.001G025000, Gorai.001G132400, Gorai.013G248300, Gorai.011G239700, Gorai.004G025900, Gorai.008G232100, Gorai.007G224100, Gorai.012G126800, Gorai.013G104900, Gorai.006G210900, Gorai.001G060400,
Gorai.001G063800, Gorai.008G009600, Gorai.005G026800, Gorai.010G227000, Gorai.002G213400, Gorai.005G048700, Gorai.006G253800, Gorai.004G070400, Gorai.007G174700, Gorai.012G152200, Gorai.011G143800, Gorai.001G196100, Gorai.001G016300, Gorai.007G012000, Gorai.001G176500, Gorai.008G023700, Gorai.012G009900, Gorai.009G050700, Gorai.005G030900, Gorai.006G136800, Gorai.002G055300, Gorai.012G087700, Gorai.001G268200, Gorai.005G178700, Gorai.002G215300,
Gorai.009G430400, Gorai.012G044600, Gorai.009G360100, Gorai.007G225400, Gorai.007G356100, Gorai.005G143700, Gorai.007G149700, Gorai.002G242600, Gorai.013G182600, Gorai.004G007700, Gorai.010G213900, Gorai.008G120800, Gorai.002G008500, Gorai.010G217200, Gorai.002G144200, Gorai.010G019900, Gorai.004G027400, Gorai.004G027200, Gorai.001G225200, Gorai.013G163300, Gorai.002G089200, Gorai.008G123200, Gorai.009G241000, Gorai.009G114300, Gorai.006G234200,
Gorai.008G110400, Gorai.007G178600, Gorai.008G170700, Gorai.009G152400, Gorai.008G214200, Gorai.001G181500, Gorai.006G052400, Gorai.008G077900, Gorai.009G263000, Gorai.009G251100, Gorai.003G186600, Gorai.003G163100, Gorai.004G215900, Gorai.012G083600, Gorai.008G195300, Gorai.008G139500, Gorai.002G010600, Gorai.001G067000, Gorai.004G112400, Gorai.005G004600, Gorai.007G155100, Gorai.012G144700, Gorai.013G264200, Gorai.011G234900, Gorai.013G118900,
Gorai.005G113300, Gorai.010G195100, Gorai.012G063500, Gorai.011G206900, Gorai.011G222000, Gorai.013G092800, Gorai.004G131700, Gorai.010G202600, Gorai.009G310200, Gorai.012G158500, Gorai.009G383800, Gorai.001G268600, Gorai.009G244300, Gorai.011G089000, Gorai.002G197000, Gorai.003G091400, Gorai.005G053500, Gorai.007G125000, Gorai.001G130700, Gorai.009G283500, Gorai.010G025100, Gorai.003G134300, Gorai.006G066300, Gorai.008G036400, Gorai.007G070400,
Gorai.002G027600, Gorai.006G263100, Gorai.012G056400, Gorai.008G064600, Gorai.008G057800, Gorai.002G058000, Gorai.009G047800, Gorai.006G243200, Gorai.009G120500, Gorai.011G288300, Gorai.006G049000, Gorai.008G146700, Gorai.005G097400, Gorai.012G078000, Gorai.001G232800, Gorai.003G184600, Gorai.009G311300, Gorai.007G019600, Gorai.008G188700, Gorai.007G357800, Gorai.004G191800, Gorai.009G349700, Gorai.001G111700, Gorai.011G173800, Gorai.005G022800,
Gorai.010G026600, Gorai.006G063900, Gorai.011G004300, Gorai.007G227400, Gorai.003G022900, Gorai.002G050900, Gorai.004G169700, Gorai.009G424700, Gorai.001G234100, Gorai.007G118900, Gorai.009G244700, Gorai.009G429000, Gorai.001G140100, Gorai.009G058100, Gorai.006G148200, Gorai.002G160600, Gorai.010G255900, Gorai.012G045900, Gorai.011G025200, Gorai.010G151100, Gorai.005G009600, Gorai.008G081100, Gorai.004G155000, Gorai.002G222700, Gorai.002G168800,
Gorai.013G024300, Gorai.013G028900, Gorai.004G167400, Gorai.013G259400, Gorai.004G062700, Gorai.003G099800, Gorai.013G135700, Gorai.002G035100, Gorai.010G017300, Gorai.012G074700, Gorai.008G130400, Gorai.013G014100, Gorai.010G130500, Gorai.002G078600, Gorai.009G013700, Gorai.013G208900, Gorai.008G021300, Gorai.009G042800, Gorai.006G214900, Gorai.011G289100, Gorai.004G034900, Gorai.011G162500, Gorai.003G185200, Gorai.003G087300, Gorai.004G041300,
Gorai.013G043500, Gorai.009G259800, Gorai.009G266200, Gorai.009G016500, Gorai.007G235900, Gorai.005G115500, Gorai.012G147100, Gorai.010G042200, Gorai.001G249500, Gorai.011G111600, Gorai.013G105000, Gorai.007G267400, Gorai.006G109500, Gorai.006G025500, Gorai.011G070700, Gorai.008G014700, Gorai.003G034200, Gorai.001G186600, Gorai.009G260400, Gorai.003G160900, Gorai.008G104600, Gorai.007G352400, Gorai.007G090500, Gorai.013G172200, Gorai.013G096100,
Gorai.007G138000, Gorai.006G136200, Gorai.002G111200, Gorai.004G119600, Gorai.013G011700, Gorai.003G157300, Gorai.002G020900, Gorai.001G183800, Gorai.010G080100, Gorai.007G154900, Gorai.003G035300, Gorai.013G037600, Gorai.009G018800, Gorai.007G015100, Gorai.001G166300, Gorai.004G289000, Gorai.007G296000, Gorai.005G052400, Gorai.005G259100, Gorai.001G009100, Gorai.012G121700, Gorai.001G128000, Gorai.001G117600, Gorai.013G119900, Gorai.013G202300,
Gorai.009G245200, Gorai.013G230200, Gorai.002G239100, Gorai.005G199600, Gorai.011G016000, Gorai.006G195300, Gorai.011G100400, Gorai.008G221200, Gorai.008G252000, Gorai.012G051200, Gorai.003G066600, Gorai.N025800, Gorai.008G284400, Gorai.010G168000, Gorai.011G162700, Gorai.013G220500, Gorai.009G083800, Gorai.N002200, Gorai.009G417900, Gorai.012G019000, Gorai.006G050100, Gorai.003G026700, Gorai.010G192300, Gorai.004G222400, Gorai.005G108000,
Gorai.009G150800, Gorai.009G005500, Gorai.013G095300, Gorai.001G015000, Gorai.005G231600, Gorai.004G265600, Gorai.012G098500, Gorai.011G046000, Gorai.003G112400, Gorai.002G244700, Gorai.005G143500, Gorai.008G159200, Gorai.010G216700, Gorai.010G063700, Gorai.004G041700, Gorai.008G019900, Gorai.008G125100, Gorai.008G136400, Gorai.005G229900, Gorai.013G020700, Gorai.007G236500, Gorai.008G134400, Gorai.009G217500, Gorai.005G215600, Gorai.012G113500,
Gorai.007G370600, Gorai.001G262200, Gorai.007G096700, Gorai.007G027000, Gorai.006G139400, Gorai.011G294100, Gorai.006G048300, Gorai.012G138500, Gorai.002G036600, Gorai.004G218200, Gorai.013G028700, Gorai.009G259500, Gorai.009G289700, Gorai.007G223700, Gorai.013G260400, Gorai.N001400, Gorai.010G250700, Gorai.002G024200, Gorai.008G258700, Gorai.006G077700, Gorai.005G211800, Gorai.008G261400, Gorai.001G022600, Gorai.006G208300, Gorai.005G210700,
Gorai.005G148400, Gorai.013G070000, Gorai.006G080300, Gorai.006G248600, Gorai.005G198800, Gorai.009G301500, Gorai.001G265500, Gorai.008G178200, Gorai.005G179700, Gorai.011G152900, Gorai.007G204600, Gorai.011G139200, Gorai.006G183000, Gorai.007G357500, Gorai.003G082500, Gorai.005G218100, Gorai.006G205700, Gorai.008G082400, Gorai.011G219800, Gorai.012G093100, Gorai.003G181600, Gorai.003G020400, Gorai.004G096300, Gorai.001G174000, Gorai.012G050800,
Gorai.004G074900, Gorai.006G265100, Gorai.009G074700, Gorai.011G212200, Gorai.004G058200, Gorai.007G323200, Gorai.007G054800, Gorai.006G198000, Gorai.005G165800, Gorai.009G003500, Gorai.009G078100, Gorai.010G231600, Gorai.008G068200, Gorai.013G230400, Gorai.001G095500, Gorai.009G169100, Gorai.010G035900, Gorai.004G203800, Gorai.006G181900, Gorai.005G044100, Gorai.009G234100, Gorai.003G070700, Gorai.006G003500, Gorai.009G348800, Gorai.008G021500,
Gorai.007G171900, Gorai.N002300, Gorai.002G110300, Gorai.008G107000, Gorai.008G255800, Gorai.005G171900, Gorai.012G184200, Gorai.009G275200, Gorai.009G016900, Gorai.008G025400, Gorai.011G126600, Gorai.006G137500, Gorai.013G239900, Gorai.011G233300, Gorai.006G148900, Gorai.001G044100, Gorai.009G160100, Gorai.009G380800, Gorai.007G354900, Gorai.011G044300, Gorai.007G154000, Gorai.008G138200, Gorai.006G003400, Gorai.003G036800, Gorai.009G039900,
Gorai.002G182900, Gorai.007G369100, Gorai.003G116000, Gorai.009G345000, Gorai.007G145800, Gorai.004G266600, Gorai.009G243400, Gorai.011G257500, Gorai.007G132700, Gorai.010G239000, Gorai.010G146200, Gorai.013G019300, Gorai.006G021300, Gorai.001G259400, Gorai.N009200, Gorai.012G171700, Gorai.011G076200, Gorai.006G251000, Gorai.007G026200, Gorai.007G228800, Gorai.002G061900, Gorai.002G095300, Gorai.006G086400, Gorai.005G131000, Gorai.007G006400,
Gorai.010G094200, Gorai.008G154100, Gorai.009G058200, Gorai.008G132300, Gorai.010G183800, Gorai.013G208600, Gorai.006G216300, Gorai.003G114100, Gorai.009G124600, Gorai.006G063600, Gorai.013G146900, Gorai.002G258200, Gorai.001G205100, Gorai.010G062800, Gorai.011G191800, Gorai.008G160200, Gorai.005G215100, Gorai.010G255400, Gorai.004G244000, Gorai.009G205400, Gorai.002G069500, Gorai.013G076700, Gorai.011G019800, Gorai.004G123600, Gorai.009G234200,
Gorai.003G073500, Gorai.007G211800, Gorai.013G023200, Gorai.002G007400, Gorai.005G034900, Gorai.010G186300, Gorai.002G113100, Gorai.011G291200, Gorai.009G252700, Gorai.010G071600, Gorai.007G300500, Gorai.007G334500, Gorai.009G384100, Gorai.007G167100, Gorai.008G196100, Gorai.009G298000, Gorai.010G098600, Gorai.001G150800, Gorai.009G406200, Gorai.003G064400, Gorai.011G248400, Gorai.006G093500, Gorai.008G032300, Gorai.010G249600, Gorai.012G174000,
Gorai.004G071400, Gorai.008G276900, Gorai.006G147500, Gorai.003G044700, Gorai.012G119300, Gorai.007G100100, Gorai.008G018000, Gorai.011G015900, Gorai.002G060000, Gorai.001G176600, Gorai.008G196300, Gorai.002G088300, Gorai.004G165800, Gorai.006G193600, Gorai.009G239500, Gorai.001G118500, Gorai.007G144000, Gorai.012G089000, Gorai.001G194800, Gorai.001G259200, Gorai.009G407200, Gorai.008G292600, Gorai.007G354400, Gorai.010G168200, Gorai.011G086500,
Gorai.001G048200, Gorai.007G347200, Gorai.002G130500, Gorai.002G007300, Gorai.011G222600, Gorai.005G096500, Gorai.005G015500, Gorai.011G248700, Gorai.011G219900, Gorai.008G281900, Gorai.002G163600, Gorai.009G171000, Gorai.007G284000, Gorai.013G094500, Gorai.001G135000, Gorai.013G224200, Gorai.004G159400, Gorai.002G123100, Gorai.004G281700, Gorai.007G312800, Gorai.013G064700, Gorai.002G125800, Gorai.010G057800, Gorai.012G085800, Gorai.003G145100,
Gorai.009G250900, Gorai.004G065300, Gorai.009G369200, Gorai.009G326300, Gorai.003G151400, Gorai.007G113200, Gorai.006G154900, Gorai.005G203200, Gorai.002G256500, Gorai.007G372900, Gorai.001G166700, Gorai.012G133100, Gorai.008G089800, Gorai.007G355000, Gorai.011G136100, Gorai.004G202200, Gorai.004G131100, Gorai.011G270700, Gorai.009G452100, Gorai.009G349000, Gorai.001G184800, Gorai.007G376200, Gorai.008G079100, Gorai.007G373400, Gorai.006G203700,
Gorai.010G142400, Gorai.008G059100, Gorai.002G097700, Gorai.011G070100, Gorai.004G245000, Gorai.005G202200, Gorai.013G108500, Gorai.006G218900, Gorai.007G358900, Gorai.002G213200, Gorai.001G202600, Gorai.011G029700, Gorai.005G145700, Gorai.002G233600, Gorai.002G023800, Gorai.004G129900, Gorai.010G005500, Gorai.006G152800, Gorai.006G098400, Gorai.002G023100, Gorai.001G249400, Gorai.010G105700, Gorai.013G260800, Gorai.008G167400, Gorai.012G160500,
Gorai.008G209200, Gorai.012G066100, Gorai.009G351200, Gorai.006G269100, Gorai.001G011900, Gorai.004G186800, Gorai.011G276700, Gorai.006G074200, Gorai.011G126900, Gorai.002G089900, Gorai.002G082300, Gorai.009G332300, Gorai.004G190500, Gorai.008G054600, Gorai.009G225400, Gorai.006G038700, Gorai.004G138300, Gorai.008G052700, Gorai.008G174800, Gorai.010G171400, Gorai.006G091600, Gorai.002G012200, Gorai.004G081800, Gorai.010G151800, Gorai.006G066000,
Gorai.010G252200, Gorai.009G262400, Gorai.011G248300, Gorai.008G003400, Gorai.010G063200, Gorai.002G267100, Gorai.010G248000, Gorai.011G122700, Gorai.003G135900, Gorai.010G086900, Gorai.013G177900, Gorai.004G203100, Gorai.012G123300, Gorai.001G184000, Gorai.010G206000, Gorai.008G092200, Gorai.008G283700, Gorai.009G195500, Gorai.004G063300, Gorai.009G194500, Gorai.008G194100, Gorai.005G111700, Gorai.012G025800, Gorai.004G169200, Gorai.001G231900,
Gorai.010G202000, Gorai.001G143000, Gorai.012G106100, Gorai.008G277100, Gorai.009G168300, Gorai.011G281400, Gorai.008G112200, Gorai.002G144100, Gorai.004G045300, Gorai.003G027900, Gorai.001G257200, Gorai.010G086300, Gorai.007G041500, Gorai.005G053300, Gorai.012G018500, Gorai.010G152300, Gorai.005G066700, Gorai.009G075000, Gorai.009G401200, Gorai.007G008600, Gorai.004G167100, Gorai.013G162600, Gorai.004G117700, Gorai.009G310000, Gorai.009G027800,
Gorai.012G150100, Gorai.002G083900, Gorai.007G370700, Gorai.002G083800, Gorai.002G125600, Gorai.002G170900, Gorai.007G164200, Gorai.007G358200, Gorai.001G095900, Gorai.001G107700, Gorai.005G234400, Gorai.006G015700, Gorai.007G174100, Gorai.009G408400, Gorai.004G098300, Gorai.011G031300, Gorai.005G106800, Gorai.008G084400, Gorai.009G341900, Gorai.006G135700, Gorai.007G135600, Gorai.005G228600, Gorai.013G022700, Gorai.001G161900, Gorai.013G199800,
Gorai.011G214200, Gorai.011G077000, Gorai.009G418300, Gorai.007G015900, Gorai.008G053500, Gorai.005G118900, Gorai.008G102000, Gorai.010G161500, Gorai.012G130100, Gorai.002G236000, Gorai.005G247100, Gorai.009G042700, Gorai.001G042700, Gorai.007G233400, Gorai.004G243800, Gorai.004G013500, Gorai.010G028400, Gorai.007G015000, Gorai.009G272800, Gorai.012G112800, Gorai.005G209400, Gorai.011G022000, Gorai.002G000900, Gorai.007G305100, Gorai.005G185200,
Gorai.005G010800, Gorai.013G077800, Gorai.011G261200, Gorai.010G014300, Gorai.007G088600, Gorai.010G148000, Gorai.007G035300, Gorai.011G065500, Gorai.004G225200, Gorai.006G010700, Gorai.012G109800, Gorai.007G118000, Gorai.005G124500, Gorai.011G072400, Gorai.007G096400, Gorai.001G164000, Gorai.005G223300, Gorai.006G239700, Gorai.008G128900, Gorai.006G180600, Gorai.001G231000, Gorai.002G188200, Gorai.011G005500, Gorai.011G202200, Gorai.004G111400,
Gorai.010G180200, Gorai.006G124800, Gorai.001G186900, Gorai.012G120200, Gorai.012G176700, Gorai.009G184600, Gorai.011G261300, Gorai.013G024700, Gorai.008G277500, Gorai.008G005500, Gorai.007G332500, Gorai.002G020000, Gorai.008G036500, Gorai.011G036100, Gorai.008G251800, Gorai.005G010400, Gorai.008G116400, Gorai.005G003000, Gorai.004G006100, Gorai.013G023900, Gorai.001G073300, Gorai.002G214100, Gorai.004G007400, Gorai.011G285600, Gorai.012G101900,
Gorai.009G418100, Gorai.003G141700, Gorai.005G227900, Gorai.008G036600, Gorai.002G223700, Gorai.001G268300, Gorai.007G143700, Gorai.012G176200, Gorai.006G200700, Gorai.012G160000, Gorai.007G018500, Gorai.005G185500, Gorai.009G382000, Gorai.008G068300, Gorai.007G058600, Gorai.004G165300, Gorai.004G242900, Gorai.008G185100, Gorai.009G016700, Gorai.011G073700, Gorai.009G382500, Gorai.009G037000, Gorai.005G202900, Gorai.001G178400, Gorai.008G099700,
Gorai.005G004700, Gorai.010G141700, Gorai.009G127700, Gorai.008G140400, Gorai.007G182200, Gorai.008G135600, Gorai.004G042500, Gorai.007G157900, Gorai.003G126200, Gorai.007G059200, Gorai.013G103400, Gorai.007G357200, Gorai.012G135300, Gorai.001G151400, Gorai.008G295000, Gorai.012G146000, Gorai.006G001800, Gorai.006G177600, Gorai.N012200, Gorai.012G109200, Gorai.005G200900, Gorai.010G176500, Gorai.013G174500, Gorai.007G084400, Gorai.005G261700,
Gorai.009G231500, Gorai.009G269600, Gorai.004G196200, Gorai.009G351300, Gorai.011G135500, Gorai.005G261900, Gorai.008G122400, Gorai.004G006200, Gorai.006G119700, Gorai.013G051400, Gorai.001G061500, Gorai.007G282200, Gorai.011G192000, Gorai.005G195800, Gorai.012G111300, Gorai.009G364100, Gorai.006G096100, Gorai.008G026200, Gorai.010G150000, Gorai.002G052600, Gorai.006G117700, Gorai.002G213900, Gorai.004G014500, Gorai.013G140200, Gorai.005G198500,
Gorai.006G100400, Gorai.007G066200, Gorai.003G060700, Gorai.008G004800, Gorai.009G442200, Gorai.004G074400, Gorai.003G103500, Gorai.012G007500, Gorai.013G209100, Gorai.002G009000, Gorai.007G359200, Gorai.001G243400, Gorai.010G141900, Gorai.010G098300, Gorai.004G206900, Gorai.006G193400, Gorai.005G198000, Gorai.002G187100, Gorai.009G099100, Gorai.012G059400, Gorai.003G131400, Gorai.004G284900, Gorai.002G026700, Gorai.008G282600, Gorai.011G063000,
Gorai.010G092800, Gorai.005G002000, Gorai.007G052400, Gorai.004G174400, Gorai.006G209100, Gorai.005G228000, Gorai.010G223600, Gorai.011G269300, Gorai.001G046300, Gorai.009G171500, Gorai.002G221200, Gorai.008G138600, Gorai.001G030700, Gorai.009G338400, Gorai.001G086300, Gorai.N024800, Gorai.013G054800, Gorai.011G070200, Gorai.006G015900, Gorai.008G266400, Gorai.002G268400, Gorai.005G194800, Gorai.011G167100, Gorai.009G344700, Gorai.008G011900,
Gorai.006G085600, Gorai.004G189000, Gorai.013G009400, Gorai.004G160800, Gorai.009G122100, Gorai.002G223500, Gorai.007G092400, Gorai.011G000800, Gorai.010G256000, Gorai.002G207500, Gorai.004G210400, Gorai.013G089900, Gorai.003G012400, Gorai.013G139300, Gorai.N013900, Gorai.002G103900, Gorai.005G245600, Gorai.005G049200, Gorai.013G106900, Gorai.006G175500, Gorai.001G165800, Gorai.005G005400, Gorai.010G048600, Gorai.008G007400, Gorai.013G138100,
Gorai.007G328500, Gorai.006G161300, Gorai.003G098000, Gorai.008G010600, Gorai.005G235900, Gorai.012G124500, Gorai.011G124700, Gorai.001G124600, Gorai.003G150000, Gorai.001G008200, Gorai.004G164900, Gorai.009G104900, Gorai.013G138300, Gorai.010G045000, Gorai.002G239300, Gorai.009G162500, Gorai.008G100200, Gorai.001G180900, Gorai.004G053100, Gorai.011G055500, Gorai.008G208200, Gorai.009G311100, Gorai.002G017400, Gorai.001G068400, Gorai.002G266300,
Gorai.009G159800, Gorai.013G170100, Gorai.004G263600, Gorai.012G060900, Gorai.006G085100, Gorai.010G177100, Gorai.N001200, Gorai.004G069600, Gorai.002G125300, Gorai.008G183200, Gorai.006G157900, Gorai.004G207900, Gorai.001G116900, Gorai.010G232300, Gorai.009G282500, Gorai.010G113900, Gorai.007G271100, Gorai.012G021800, Gorai.006G158100, Gorai.009G350600, Gorai.002G020400, Gorai.011G283300, Gorai.011G092100, Gorai.004G280200, Gorai.011G033400,
Gorai.010G163400, Gorai.009G407400, Gorai.010G181400, Gorai.009G359800, Gorai.011G128500, Gorai.008G165700, Gorai.008G173000, Gorai.006G103500, Gorai.010G244600, Gorai.N008200, Gorai.007G023300, Gorai.006G183600, Gorai.001G023700, Gorai.007G060600, Gorai.009G173300, Gorai.006G142600, Gorai.011G240000, Gorai.008G123300, Gorai.001G251100, Gorai.012G030600, Gorai.009G111800, Gorai.007G117900, Gorai.012G135900, Gorai.005G044700, Gorai.010G159000,
Gorai.003G030200, Gorai.006G131300, Gorai.002G146500, Gorai.011G164800, Gorai.007G156500, Gorai.008G216300, Gorai.004G011100, Gorai.006G200300, Gorai.009G352900, Gorai.002G084600, Gorai.005G260800, Gorai.003G101100, Gorai.009G424300, Gorai.006G198900, Gorai.007G004100, Gorai.005G074500, Gorai.013G037000, Gorai.007G191900, Gorai.011G121700, Gorai.006G141600, Gorai.009G236400, Gorai.008G188900, Gorai.002G175600, Gorai.004G025800, Gorai.006G244600,
Gorai.011G154600, Gorai.004G047700, Gorai.005G179200, Gorai.011G075200, Gorai.007G164400, Gorai.010G244800, Gorai.011G153500, Gorai.010G234000, Gorai.009G104500, Gorai.008G111000, Gorai.013G211800, Gorai.002G115200, Gorai.010G162000, Gorai.007G185100, Gorai.012G005200, Gorai.011G057700, Gorai.004G168200, Gorai.013G166500, Gorai.002G239600, Gorai.002G183300, Gorai.013G223100, Gorai.008G011400, Gorai.003G164700, Gorai.002G100700, Gorai.009G127200,
Gorai.003G185800, Gorai.007G109400, Gorai.004G162900, Gorai.010G105300, Gorai.013G255100, Gorai.006G241900, Gorai.005G067400, Gorai.002G120600, Gorai.009G222500, Gorai.002G145600, Gorai.003G035100, Gorai.004G023900, Gorai.006G083400, Gorai.012G079700, Gorai.005G213000, Gorai.005G196100, Gorai.001G256900, Gorai.010G080200, Gorai.006G169800, Gorai.011G093500, Gorai.008G075700, Gorai.001G258800, Gorai.004G267300, Gorai.008G112400, Gorai.008G182400,
Gorai.009G071900, Gorai.002G259800, Gorai.001G163400, Gorai.009G190400, Gorai.008G191400, Gorai.009G265200, Gorai.004G232400, Gorai.002G187000, Gorai.005G074700, Gorai.006G113300, Gorai.006G240700, Gorai.002G131900, Gorai.012G023200, Gorai.013G029300, Gorai.002G086000, Gorai.009G339500, Gorai.012G087400, Gorai.005G192400, Gorai.011G069200, Gorai.011G105200, Gorai.003G130900, Gorai.009G383300, Gorai.005G054300, Gorai.001G191900, Gorai.006G199000,
Gorai.011G122600, Gorai.003G083800, Gorai.006G086200, Gorai.007G144300, Gorai.009G173200, Gorai.007G158400, Gorai.005G058200, Gorai.002G063100, Gorai.010G251900, Gorai.001G212000, Gorai.004G255300, Gorai.010G036900, Gorai.010G014700, Gorai.005G174600, Gorai.001G131600, Gorai.003G172300, Gorai.002G016800, Gorai.005G208700, Gorai.007G274600, Gorai.009G320900, Gorai.004G001800, Gorai.006G215500, Gorai.012G021900, Gorai.008G217300, Gorai.013G267800,
Gorai.010G252700, Gorai.012G042000, Gorai.001G167700, Gorai.003G034300, Gorai.004G059800, Gorai.009G424000, Gorai.009G349100, Gorai.009G196300, Gorai.005G199900, Gorai.001G264500, Gorai.010G014800, Gorai.007G321400, Gorai.011G141700, Gorai.007G328900, Gorai.001G061400, Gorai.004G086900, Gorai.010G079100, Gorai.004G238300, Gorai.013G163400, Gorai.008G020800, Gorai.010G173200, Gorai.013G083500, Gorai.010G174400, Gorai.007G236800, Gorai.005G215700,
Gorai.004G077600, Gorai.012G089900, Gorai.005G033700, Gorai.004G223900, Gorai.007G211300, Gorai.011G021200, Gorai.009G048000, Gorai.013G062600, Gorai.001G222400, Gorai.011G184100, Gorai.005G195000, Gorai.002G130400, Gorai.003G120300, Gorai.007G366100, Gorai.006G013600, Gorai.009G286700, Gorai.009G447000, Gorai.011G034700, Gorai.009G450700, Gorai.010G252400, Gorai.012G171900, Gorai.009G093700, Gorai.001G209800, Gorai.011G091700, Gorai.010G099100,
Gorai.006G262800, Gorai.002G180400, Gorai.008G128100, Gorai.011G216400, Gorai.005G088800, Gorai.003G072400, Gorai.002G182600, Gorai.010G140300, Gorai.003G127600, Gorai.005G068500, Gorai.002G118800, Gorai.007G043400, Gorai.013G230300, Gorai.007G150700, Gorai.007G191500, Gorai.001G022100, Gorai.004G271700, Gorai.013G037700, Gorai.002G027300, Gorai.002G240700, Gorai.007G029500, Gorai.005G010700, Gorai.009G193400, Gorai.009G281800, Gorai.007G145200,
Gorai.003G060800, Gorai.011G141300, Gorai.011G007500, Gorai.008G115700, Gorai.008G298200, Gorai.005G171400, Gorai.013G226000, Gorai.006G169200, Gorai.012G095300, Gorai.004G077500, Gorai.004G149300, Gorai.004G104500, Gorai.005G081800, Gorai.007G359000, Gorai.009G023700, Gorai.001G031500, Gorai.012G184500, Gorai.009G392600

Regulon: Gorai.004G195300 targets
